Acetoin degradation in Actinokineospora bangkokensis

Class: Ketone degradation. Proteins placed by automatic annotation (unreviewed entries).

Other members. Genes: BJP25_07990 (A0A1Q9LT93)
